A KEGG organism pathway
Organism: Cellulomonas fimi (Prokaryotes > Bacteria > Actinomycetota > Cellulomonas)
The steps and any description are KEGG's general ones. This genome's genes are matched to them by orthology.

Genes:
  Celf_3030: transcription-repair coupling factor [K03723; EC 5.6.2.4]
  Celf_1857: excinuclease ABC, [K03701]
  Celf_1851: excinuclease ABC, [K03702]
  Celf_1860: excinuclease ABC, [K03703]

Name of this pathway: Nucleotide excision repair - Cellulomonas fimi
KEGG pathway cfi03420
Class: Genetic Information Processing > Replication and repair

Nucleotide excision repair (NER) is a mechanism to recognize and repair bulky DNA damage caused by compounds, environmental carcinogens, and exposure to UV-light. In humans hereditary defects in the NER pathway are linked to at least three diseases: xeroderma pigmentosum (XP), Cockayne syndrome (CS), and trichothiodystrophy (TTD). The repair of damaged DNA involves at least 30 polypeptides within two different sub-pathways of NER known as transcription-coupled repair (TCR-NER) and global genome repair (GGR-NER). TCR refers to the expedited repair of lesions located in the actively transcribed strand of genes by RNA polymerase II (RNAP II). In GGR-NER the first step of damage recognition involves XPC-hHR23B complex together with XPE complex (in prokaryotes, uvrAB complex). The following steps of GGR-NER and TCR-NER are similar.
